# Dsg4
Organism: Rattus norvegicus
Protein name: Desmoglein-4

Ligands in cell-cell communication lists:
Dsc1: listed by ConnectomeDB2025; inferred from the human pair; PMID 27298358
Dsc2: listed by ConnectomeDB2025; inferred from the human pair; PMID 27298358
Dsc3: listed by ConnectomeDB2025; inferred from the human pair; PMID 27298358